Organism: Streptomyces pratensis ATCC 33331. Proteins placed by automatic annotation (unreviewed entries).

Sub-pathway: FMN from riboflavin (ATP route)
Step 1 of 1: riboflavin kinase (EC 2.7.1.26); FAD synthase (EC 2.7.7.2). Genes: Sfla_1635 (A0A8D3WDZ0)
  riboflavin + ATP = FMN + ADP + H(+) [RHEA:14357]
  FMN + ATP + H(+) = FAD + diphosphate [RHEA:17237]

Pathway: FMN biosynthesis (cofactor biosynthesis) in Streptomyces pratensis ATCC 33331.
